NAD(+) biosynthesis in Brevibacillus brevis NBRC 100599

Class: Cofactor biosynthesis. Proteins placed by automatic annotation (unreviewed entries).

Sub-pathway: iminoaspartate from L-aspartate (oxidase route)
Step 1 of 1: L-aspartate oxidase (EC 1.4.3.16). Genes: nadB (BBR47_01320, C0ZHG8)
  L-aspartate + O2 = iminosuccinate + H2O2 [RHEA:25876]

Sub-pathway: nicotinate D-ribonucleotide from nicotinate
Step 1 of 1: nicotinate phosphoribosyltransferase (EC 6.3.4.21). Genes: pncB (BBR47_08510, C0Z4V1)
  5-phospho-alpha-D-ribose 1-diphosphate + nicotinate + ATP + H2O = nicotinate beta-D-ribonucleotide + ADP + phosphate + diphosphate [RHEA:36163]

Sub-pathway: quinolinate from L-kynurenine
Step 2 of 3: kynureninase (EC 3.7.1.3). Genes: kynU (BBR47_16300, C0Z9D7)
  L-kynurenine + H2O = anthranilate + L-alanine + H(+) [RHEA:16813]
  3-hydroxy-L-kynurenine + H2O = 3-hydroxyanthranilate + L-alanine + H(+) [RHEA:25143]
Step 3 of 3: 3-hydroxyanthranilate 3,4-dioxygenase (EC 1.13.11.6). Genes: nbaC (BBR47_29720, C0ZDU0)
  3-hydroxyanthranilate + O2 = (2Z,4Z)-2-amino-3-carboxymuconate 6-semialdehyde [RHEA:17953]

Sub-pathway: quinolinate from iminoaspartate
Step 1 of 1: quinolinate synthase (EC 2.5.1.72). Genes: nadA (BBR47_01260, C0ZHG2)
  iminosuccinate + dihydroxyacetone phosphate = quinolinate + phosphate + 2 H2O + H(+) [RHEA:25888]

Sub-pathway: nicotinate D-ribonucleotide from quinolinate
Step 1 of 1: nicotinate-nucleotide diphosphorylase (carboxylating) (EC 2.4.2.19). Genes: nadC (BBR47_01330, C0ZHG9)
  nicotinate beta-D-ribonucleotide + CO2 + diphosphate = quinolinate + 5-phospho-alpha-D-ribose 1-diphosphate + 2 H(+) [RHEA:12733]

Sub-pathway: deamido-NAD(+) from nicotinate D-ribonucleotide
Step 1 of 1: nicotinate-nucleotide adenylyltransferase (EC 2.7.7.18). Genes: nadD (BBR47_11020, C0Z6C2), nadD (BBR47_19910, C0ZB09)
  nicotinate beta-D-ribonucleotide + ATP + H(+) = deamido-NAD(+) + diphosphate [RHEA:22860]

Sub-pathway: NAD(+) from deamido-NAD(+) (ammonia route)
Step 1 of 1: NAD(+) synthase (EC 6.3.1.5). Genes: nadE (BBR47_40780, C0ZGZ6)
  deamido-NAD(+) + NH4(+) + ATP = AMP + diphosphate + NAD(+) + H(+) [RHEA:21188]
